Pyridoxal 5'-phosphate salvage in Kribbella jejuensis

Class: Cofactor metabolism. Proteins placed by automatic annotation (unreviewed entries).

Sub-pathway: pyridoxal 5'-phosphate from pyridoxine 5'-phosphate
Step 1 of 1: pyridoxal 5'-phosphate synthase (EC 1.4.3.5). Genes: pdxH (FB475_1869, A0A542EQX1)
  pyridoxine 5'-phosphate + O2 = pyridoxal 5'-phosphate + H2O2 [RHEA:15149]
  pyridoxamine 5'-phosphate + O2 + H2O = pyridoxal 5'-phosphate + H2O2 + NH4(+) [RHEA:15817]
